Protein homeostasis > ubiquitin-proteasome system > ubiquitin-fold protein deconjugation > ubiquitin deconjugation > OTU deubiquitinase activities
Oryza sativa ssp. indica, MapMan bin assignment (PLAZA 5.0)

Identifier: 19.2.3.1.2
Parent bin: Protein homeostasis > ubiquitin-proteasome system > ubiquitin-fold protein deconjugation > ubiquitin deconjugation
Child terms with annotated genes: Protein homeostasis > ubiquitin-proteasome system > ubiquitin-fold protein deconjugation > ubiquitin deconjugation > OTU deubiquitinase activities > deubiquitinase (OTU1) (1); Protein homeostasis > ubiquitin-proteasome system > ubiquitin-fold protein deconjugation > ubiquitin deconjugation > OTU deubiquitinase activities > deubiquitinase (OTU2) (1); Protein homeostasis > ubiquitin-proteasome system > ubiquitin-fold protein deconjugation > ubiquitin deconjugation > OTU deubiquitinase activities > deubiquitinase (OTU3-4) (4); Protein homeostasis > ubiquitin-proteasome system > ubiquitin-fold protein deconjugation > ubiquitin deconjugation > OTU deubiquitinase activities > deubiquitinase (OTU5) (1); Protein homeostasis > ubiquitin-proteasome system > ubiquitin-fold protein deconjugation > ubiquitin deconjugation > OTU deubiquitinase activities > deubiquitinase (OTU6-12) (6)

Protein homeostasis > ubiquitin-proteasome system > ubiquitin-fold protein deconjugation > ubiquitin deconjugation > OTU deubiquitinase activities > deubiquitinase (OTU1) (1):
OsR498G0816541400.01

Protein homeostasis > ubiquitin-proteasome system > ubiquitin-fold protein deconjugation > ubiquitin deconjugation > OTU deubiquitinase activities > deubiquitinase (OTU2) (1):
- OsR498G0203027300.01

Protein homeostasis > ubiquitin-proteasome system > ubiquitin-fold protein deconjugation > ubiquitin deconjugation > OTU deubiquitinase activities > deubiquitinase (OTU3-4) (4):
OsR498G0102525600.01, OsR498G0305635900.01, OsR498G0816425700.01, OsR498G0917721300.01

Protein homeostasis > ubiquitin-proteasome system > ubiquitin-fold protein deconjugation > ubiquitin deconjugation > OTU deubiquitinase activities > deubiquitinase (OTU5) (1):
- OsR498G0409293700.01

Protein homeostasis > ubiquitin-proteasome system > ubiquitin-fold protein deconjugation > ubiquitin deconjugation > OTU deubiquitinase activities > deubiquitinase (OTU6-12) (6):
OsR498G0307400600.01, OsR498G0408533300.01, OsR498G0203046000.01, OsR498G0613145900.01, OsR498G0205017400.01, OsR498G0409462600.01
